Organism: Gluconobacter wancherniae NBRC 103581. Proteins placed by automatic annotation (unreviewed entries).

Member: diguanylate cyclase (EC 2.7.7.65). Genes: GWA01_18840 (A0A511B107)
  2 GTP = 3',3'-c-di-GMP + 2 diphosphate [RHEA:24898]

Pathway: 3',5'-cyclic di-GMP biosynthesis (purine metabolism) in Gluconobacter wancherniae NBRC 103581.
